Valine, leucine and isoleucine degradation in Paenirhodobacter enshiensis DW2 9
Subsystem of EMBL GEMs Paenirhodobacter enshiensis DW2 9, a genome-scale metabolic model of Paenirhodobacter enshiensis DW2 9. It holds 4 reactions and 3 genes.
The model file names no subsystems; reactions are grouped by the subsystem or pathway that their identifiers have in BiGG, VMH, KEGG or MetaCyc, so a group may be only a fragment of its pathway.

- H2O + Trans-2-Methylbut-2-enoyl-CoA ⇌ (S)-3-Hydroxy-2-methylbutyryl-CoA in the cytosol. 2 Methylprop 2 enoyl CoA  2 Methylbut 2 enoyl CoA (EC 4.2.1.17), encoded by WP_036635598.1.
- NAD+ + (S)-3-Hydroxy-2-methylbutyryl-CoA ⇌ H+ + NADH + 2-Methyl-3-acetoacetyl-CoA in the cytosol. 3 hydroxyacyl CoA dehydrogenase  2 Methylacetoacetyl CoA (EC 1.1.1.35), encoded by WP_036638081.1.
- CoA + 2-Methyl-3-acetoacetyl-CoA → Acetyl-CoA + Propanoyl-CoA in the cytosol. 2-Methylacetyl-CoA thiolase (EC 2.3.1.9), encoded by WP_036638864.1.
- (S)-3-Methyl-2-oxopentanoate + CoA + NAD+ → CO2 + NADH + 2-Methylbutanoyl-CoA in the cytosol. 2-oxoisovalerate dehydrogenase (acylating; 3-methyl-2-oxopentanoate) (EC 1.2.1.25), no gene assigned.